Chorismate biosynthesis in Actinacidiphila glaucinigra

Class: Metabolic intermediate biosynthesis. Proteins placed by automatic annotation (unreviewed entries).

Sub-pathway: chorismate from D-erythrose 4-phosphate and phosphoenolpyruvate
Step 1 of 7: 3-deoxy-7-phosphoheptulonate synthase (EC 2.5.1.54). Genes: SAMN05216252_101471 (A0A238ZRZ1)
  D-erythrose 4-phosphate + phosphoenolpyruvate + H2O = 7-phospho-2-dehydro-3-deoxy-D-arabino-heptonate + phosphate [RHEA:14717]
Step 2 of 7: 3-dehydroquinate synthase (EC 4.2.3.4). Genes: aroB (SAMN05216252_12578, A0A239MLX6)
  7-phospho-2-dehydro-3-deoxy-D-arabino-heptonate = 3-dehydroquinate + phosphate [RHEA:21968]
Step 3 of 7: 3-dehydroquinate dehydratase (EC 4.2.1.10). Genes: aroQ (SAMN05216252_13058, A0A239N452)
  3-dehydroquinate = 3-dehydroshikimate + H2O [RHEA:21096]
Step 5 of 7: shikimate kinase (EC 2.7.1.71). Genes: aroK (SAMN05216252_12577, A0A239MNP8)
  shikimate + ATP = 3-phosphoshikimate + ADP + H(+) [RHEA:13121]
Step 6 of 7: 3-phosphoshikimate 1-carboxyvinyltransferase (EC 2.5.1.19). Genes: aroA (SAMN05216252_10652, A0A239EPF0)
  3-phosphoshikimate + phosphoenolpyruvate = 5-O-(1-carboxyvinyl)-3-phosphoshikimate + phosphate [RHEA:21256]
Step 7 of 7: chorismate synthase (EC 4.2.3.5). Genes: aroC (SAMN05216252_12576, A0A239ML86)
  5-O-(1-carboxyvinyl)-3-phosphoshikimate = chorismate + phosphate [RHEA:21020]
